A KEGG organism pathway
Organism: Halanaeroarchaeum sp. HSR-CO (Prokaryotes > Archaea > Methanobacteriota > Halanaeroarchaeum)
Genes are placed on KEGG's reference pathway by orthology. The organism may not use every step.

[Genes]
- nfo (HSRCO_0520): Endonuclease IV [K01151; EC 3.1.21.2]
- nfo2 (HSRCO_0866): Endonuclease IV [K01151; EC 3.1.21.2]
- alkA2 (HSRCO_2137): 3-methyladenine DNA glycosylase/8-oxoguanine DNAglycosylase [K01247; EC 3.2.2.21]
- lig (HSRCO_2870): NAD-dependent DNA ligase [K01972; EC 6.5.1.2]
- mutY (HSRCO_2181): A/G-specific DNA glycosylase [K03575; EC 3.2.2.31]
- alkA (HSRCO_2087): 3-methyladenine DNA glycosylase/8-oxoguanine DNAglycosylase [K03660; EC 3.2.2.-, 4.2.99.18]
- fen1 (HSRCO_1593): 5'-3' exonuclease [K04799; EC 3.1.-.-]
- dnaN (HSRCO_2738): DNA polymerase sliding clamp subunit [K04802]
- recJ (HSRCO_0134): Single-stranded DNA-specific exonuclease RecJ [K07462; EC 3.1.-.-]
- cdc9 (HSRCO_1904): ATP-dependent DNA ligase [K10747; EC 6.5.1.1, 6.5.1.6, 6.5.1.7]
- nth (HSRCO_1036): EndoIII-related endonuclease [K10773; EC 3.2.2.-, 4.2.99.18]
- nth2 (HSRCO_1214): EndoIII-related endonuclease [K10773; EC 3.2.2.-, 4.2.99.18]
- HSRCO_2653: Uracil-DNA glycosylase [K21929; EC 3.2.2.27]

Name of this pathway: Base excision repair - Halanaeroarchaeum sp. HSR-CO
KEGG pathway hahs03410
Class: Genetic Information Processing > Replication and repair
